Organism: Actinidia chinensis
Source: MapMan bin assignment (PLAZA 5.0)

Genes assigned to this bin (2):
- Actinidia31995
- Actinidia00684

MapMan bin: Protein biosynthesis > organelle machinery > translation termination > peptide chain release factor (PrfA)
Identifier: 17.7.5.1
Parent bin: Protein biosynthesis > organelle machinery > translation termination
